A KEGG organism pathway
Organism: Leuconostoc gelidum JB7 (Prokaryotes > Bacteria > Bacilli > Leuconostoc)
Derived from the reference map by orthology, which does not show that the pathway is active here.

Genes
C269_08145: NADH dehydrogenase [K03885; EC 1.6.5.9]
C269_06665: cytochrome D ubiquinol oxidase subunit I [K00425; EC 7.1.1.7]
C269_06660: cytochrome D ubiquinol oxidase subunit II [K00426; EC 7.1.1.7]
C269_08460: F0F1 ATP synthase subunit alpha [K02111; EC 7.1.2.2, 7.2.2.1]
C269_08450: F0F1 ATP synthase subunit beta [K02112; EC 7.1.2.2, 7.2.2.1]
C269_08455: F0F1 ATP synthase subunit gamma [K02115]
C269_08465: ATP synthase F1 subunit delta [K02113]
atpC (C269_08445): F0F1 ATP synthase subunit epsilon [K02114]
C269_08480: ATP synthase F0 subunit A [K02108]
C269_08470: ATP synthase F0 subunit B [K02109]
C269_08475: ATP synthase F0 subunit C [K02110]
C269_03845: inorganic pyrophosphatase/exopolyphosphatase [K15986; EC 3.6.1.1]
C269_07980: polyphosphate kinase [K00937; EC 2.7.4.1]

Name of this pathway: Oxidative phosphorylation - Leuconostoc gelidum JB7
KEGG pathway lge00190
Class: Metabolism > Energy metabolism

Modules complete in this genome
F-type ATPase, prokaryotes and chloroplasts (M00157)
